Multi-process regulation > calcium-dependent signalling
Vanilla planifolia, MapMan bin assignment (PLAZA 5.0)

Identifier: 27.7
Parent bin: Multi-process regulation
Child terms with annotated genes: Multi-process regulation > calcium-dependent signalling > calcium sensor (CaM) (4); Multi-process regulation > calcium-dependent signalling > calcium sensor (CML) (63); Multi-process regulation > calcium-dependent signalling > SnRK2-interacting calcium sensor activities (12); Multi-process regulation > calcium-dependent signalling > calcium sensor and kinase (CPK) (28); Multi-process regulation > calcium-dependent signalling > calcium sensor and kinase (CCaMK) (1); Multi-process regulation > calcium-dependent signalling > CBL-CIPK calcium sensor and kinase complex (35)

Multi-process regulation > calcium-dependent signalling > calcium sensor (CaM) (4):
- HPP92_001701
- HPP92_012453
- HPP92_018206
- HPP92_028461

Multi-process regulation > calcium-dependent signalling > calcium sensor (CML) (63):
HPP92_001121, HPP92_001638, HPP92_001701, HPP92_001751, HPP92_001973, HPP92_002766, HPP92_003364, HPP92_003701, HPP92_003702, HPP92_003944, HPP92_005033, HPP92_005522, HPP92_005585, HPP92_006126, HPP92_006509, HPP92_006765, HPP92_007549, HPP92_009585, HPP92_010497, HPP92_010963, HPP92_012019, HPP92_012030, HPP92_012112, HPP92_012453, HPP92_013971,
HPP92_014271, HPP92_014337, HPP92_014609, HPP92_015440, HPP92_015646, HPP92_015980, HPP92_016641, HPP92_017357, HPP92_017596, HPP92_017861, HPP92_017887, HPP92_018008, HPP92_018206, HPP92_018216, HPP92_018865, HPP92_018866, HPP92_018875, HPP92_019042, HPP92_019655, HPP92_020093, HPP92_020094, HPP92_020096, HPP92_020345, HPP92_021191, HPP92_021221,
HPP92_021699, HPP92_021703, HPP92_022067, HPP92_023153, HPP92_023455, HPP92_023477, HPP92_024715, HPP92_024877, HPP92_025006, HPP92_025007, HPP92_027971, HPP92_028106, HPP92_028461

Multi-process regulation > calcium-dependent signalling > SnRK2-interacting calcium sensor activities (12):
HPP92_003524 HPP92_003533 HPP92_007135 HPP92_007478 HPP92_007479 HPP92_017845 HPP92_017847 HPP92_017848 HPP92_017849 HPP92_023457 HPP92_023475 HPP92_024348

Multi-process regulation > calcium-dependent signalling > calcium sensor and kinase (CPK) (28):
HPP92_001751, HPP92_001883, HPP92_002766, HPP92_003944, HPP92_006100, HPP92_007138, HPP92_007584, HPP92_008591, HPP92_009585, HPP92_013531, HPP92_013937, HPP92_014271, HPP92_014325, HPP92_014330, HPP92_015646, HPP92_015980, HPP92_016620, HPP92_016641, HPP92_017596, HPP92_018634, HPP92_018825, HPP92_019541, HPP92_019729, HPP92_020380, HPP92_021221,
HPP92_022553, HPP92_023153, HPP92_024877

Multi-process regulation > calcium-dependent signalling > calcium sensor and kinase (CCaMK) (1):
HPP92_017887

Multi-process regulation > calcium-dependent signalling > CBL-CIPK calcium sensor and kinase complex (35):
HPP92_002752, HPP92_027756, HPP92_003330, HPP92_021552, HPP92_025710, HPP92_013872, HPP92_008752, HPP92_021767, HPP92_013827, HPP92_024618, HPP92_010041, HPP92_024573, HPP92_017922, HPP92_028458, HPP92_022855, HPP92_007516, HPP92_027868, HPP92_012500, HPP92_013826, HPP92_017478, HPP92_015874, HPP92_026506, HPP92_017872, HPP92_001889, HPP92_013873,
HPP92_019697, HPP92_011982, HPP92_022238, HPP92_006336, HPP92_014244, HPP92_001183, HPP92_004000, HPP92_006784, HPP92_011316, HPP92_005524
